Pathway: Selenocompound metabolism - Bradyrhizobium brasilense CB627
KEGG pathway bbra00450
Organism: Bradyrhizobium brasilense CB627 (Prokaryotes > Bacteria > Alphaproteobacteria > Bradyrhizobium)
Derived from the reference map by orthology, which does not show that the pathway is active here.
Class: Metabolism > Metabolism of other amino acids

[Reactions]
  L-Selenocysteine => L-Alanine + Hydrogen selenide. L-Selenocysteine + Reduced acceptor <=> Hydrogen selenide + L-Alanine + Acceptor (R03599, EC 4.4.1.16). Catalysed by cysteine desulfurase / selenocysteine lyase: QA636_23985, QA636_36275.
  Selenate => Adenylyl selenate. ATP + Selenate <=> Diphosphate + Adenylyl selenate (R04929, EC 2.7.7.4). Catalysed by bifunctional enzyme CysN/CysC: cysN (QA636_33365), cysC (QA636_39335); sulfate adenylyltransferase subunit 2: cysD (QA636_33370), cysD (QA636_39330).
  L-Selenocystathionine => Selenohomocysteine. L-Selenocystathionine + H2O <=> Selenohomocysteine + Ammonia + Pyruvate (R04941, EC 4.4.1.13). Catalysed by cysteine-S-conjugate beta-lyase: metC (QA636_22220).
  Selenohomocysteine => L-Selenomethionine. Selenohomocysteine + 5-Methyltetrahydropteroyltri-L-glutamate <=> L-Selenomethionine + Tetrahydropteroyltri-L-glutamate (R09365, EC 2.1.1.13, 2.1.1.14). Catalysed by 5-methyltetrahydrofolate--homocysteine methyltransferase: metH (QA636_39745); 5-methyltetrahydropteroyltriglutamate--homocysteine methyltransferase: QA636_18020, metE (QA636_33685).
  L-Selenomethionine => Methaneselenol. L-Selenomethionine + H2O <=> Methaneselenol + Ammonia + 2-Oxobutanoate (R04770, EC 4.4.1.11). Catalysed by methionine-gamma-lyase: QA636_24390.
  L-Selenomethionine => Selenomethionyl-tRNA(Met). ATP + L-Selenomethionine + tRNA(Met) <=> AMP + Diphosphate + Selenomethionyl-tRNA(Met) (R04773, EC 6.1.1.10). Catalysed by methionyl-tRNA synthetase: metG (QA636_05350), metG (QA636_22610), QA636_33725.
  Selenite => Hydrogen selenide. Hydrogen selenide + 3 NADP+ + 3 H2O <=> Selenite + 3 NADPH + 5 H+ (R03596, EC 1.8.1.9). Catalysed by thioredoxin reductase (NADPH): QA636_04680, QA636_16550, trxB (QA636_36850).
  Methylselenic acid => Methaneselenol. 2 NADPH + 2 H+ + Methylselenic acid <=> 2 NADP+ + 2 H2O + Methaneselenol (R09372, EC 1.8.1.9). Catalysed by thioredoxin reductase (NADPH): QA636_04680, QA636_16550, trxB.
